Salicylate biosynthesis

Organism: Triticum spelta subsp. spelta
Source: Plant Reactome R-TSP-1119261; GO: salicylic acid biosynthetic process (GO:0009697)

Inferred computationally, by protein orthology, from the curated rice pathway; names of forms and residue numbers follow that pathway's proteins.

Parent pathway: Secondary metabolism

Steps (the source gives no order):

Step 1: isochorismate synthase, plastid stroma
Inputs: CRSM
Outputs: isochorismate
Takes place in: plastid stroma
Catalysed by: Homologues of ICS1, isochorismate synthase activity (EC 5.4.4.2)
Where:
  CRSM = chorismic acid
  isochorismate = isochorismic acid
  Homologues of ICS1 = any of TraesTSP5A01G202400, TraesTSP5B01G206000, TraesTSP5D01G213200

Step 2: Phenylalanine ammonia-lyase
Inputs: L-Phe
Outputs: NH3 + trans-cinnamate
Takes place in: cytosol
Catalysed by: phenylalanine ammonia-lyase, phenylalanine ammonia-lyase activity (EC 4.3.1.24)
Where:
  L-Phe = L-phenylalanine zwitterion
  trans-cinnamate = trans-cinnamic acid
  phenylalanine ammonia-lyase = any of Homologues of phenylalanine ammonia-lyase (LOC_OS02G41680.1), Homologues of phenylalanine ammonia-lyase (LOC_OS04G43800.1), Homologues of phenylalanine ammonia-lyase (LOC_OS02G41630.1), Homologues of phenylalanine ammonia-lyase (LOC_OS02G41650.1)
  Homologues of phenylalanine ammonia-lyase (LOC_OS02G41680.1) = any of TraesTSP6D01G226400, TraesTSP6B01G278800, TraesTSP6A01G202200
  Homologues of phenylalanine ammonia-lyase (LOC_OS04G43800.1) = any of TraesTSP2D01G410600, TraesTSP1B01G051400, TraesTSP1D01G047800, TraesTSP2B01G247800, TraesTSP1A01G047200, TraesTSP1B01G051600, TraesTSP1B01G132600, TraesTSP1A01G110300, TraesTSP2B01G434000, TraesTSP2D01G230700, TraesTSP2D01G410400, TraesTSP2B01G247500, TraesTSP2D01G410500, TraesTSP2A01G231700, TraesTSP1A01G047300, TraesTSP5B01G511300, TraesTSP1D01G047700, TraesTSP2D01G245300, TraesTSP2B01G433700, TraesTSP2B01G433900, TraesTSP1D01G048000, TraesTSP2D01G230400, TraesTSP2A01G231400, TraesTSP1D01G119500, TraesTSP2B01G434100, TraesTSP2A01G409700, TraesTSP2A01G409800, TraesTSP1D01G047900, TraesTSP2D01G410700, TraesTSP1B01G051500, TraesTSP2A01G214100, TraesTSP1B01G051800, TraesTSP2B01G433800, TraesTSP2D01G410300, TraesTSP1B01G051700, TraesTSP2A01G409600, TraesTSP2A01G214400, TraesTSP5B01G511400, TraesTSP2A01G409500
  Homologues of phenylalanine ammonia-lyase (LOC_OS02G41630.1) = any of TraesTSP3D01G022900, TraesTSP3B01G037600, TraesTSP6B01G278600, TraesTSP3D01G022800, TraesTSP3A01G030000, TraesTSP3B01G025500, TraesTSP4D01G412300, TraesTSP6A01G202400, TraesTSP6D01G226100
  Homologues of phenylalanine ammonia-lyase (LOC_OS02G41650.1) = any of TraesTSP6D01G226300, TraesTSP6B01G278700, TraesTSP6A01G202300
Follows, from another pathway: aromatic amino acid transferase (in Phenylalanine biosynthesis I)
Leads on, in another pathway, to: Trans-cinnamate 4-monooxygenase (in Phenylpropanoid biosynthesis, initial reactions)

Genes (57): TraesTSP1A01G047200, TraesTSP1A01G047300, TraesTSP1A01G110300, TraesTSP1B01G051400, TraesTSP1B01G051500, TraesTSP1B01G051600, TraesTSP1B01G051700, TraesTSP1B01G051800, TraesTSP1B01G132600, TraesTSP1D01G047700, TraesTSP1D01G047800, TraesTSP1D01G047900, TraesTSP1D01G048000, TraesTSP1D01G119500, TraesTSP2A01G214100, TraesTSP2A01G214400, TraesTSP2A01G231400, TraesTSP2A01G231700, TraesTSP2A01G409500, TraesTSP2A01G409600, TraesTSP2A01G409700, TraesTSP2A01G409800, TraesTSP2B01G247500, TraesTSP2B01G247800, TraesTSP2B01G433700, TraesTSP2B01G433800, TraesTSP2B01G433900, TraesTSP2B01G434000, TraesTSP2B01G434100, TraesTSP2D01G230400, TraesTSP2D01G230700, TraesTSP2D01G245300, TraesTSP2D01G410300, TraesTSP2D01G410400, TraesTSP2D01G410500, TraesTSP2D01G410600, TraesTSP2D01G410700, TraesTSP3A01G030000, TraesTSP3B01G025500, TraesTSP3B01G037600, TraesTSP3D01G022800, TraesTSP3D01G022900, TraesTSP4D01G412300, TraesTSP5A01G202400, TraesTSP5B01G206000, TraesTSP5B01G511300, TraesTSP5B01G511400, TraesTSP5D01G213200, TraesTSP6A01G202200, TraesTSP6A01G202300, TraesTSP6A01G202400, TraesTSP6B01G278600, TraesTSP6B01G278700, TraesTSP6B01G278800, TraesTSP6D01G226100, TraesTSP6D01G226300, TraesTSP6D01G226400